# Alanine, aspartate and glutamate metabolism - Methanosarcina mangrovi
KEGG pathway mmaj00250
Organism: Methanosarcina mangrovi (Prokaryotes > Archaea > Methanobacteriota > Methanosarcina)
Genes are placed on KEGG's reference pathway by orthology. The organism may not use every step.
Only part of this genome's gene assignments is listed here.
Class: Metabolism > Amino acid metabolism

[Reactions]
- L-Glutamine => Ammonia + L-Glutamate. L-Glutamine + H2O <=> L-Glutamate + Ammonia (R00256, EC 3.5.1.2, 6.3.5.5). Catalysed by carbamoyl-phosphate synthase large subunit: carB (ACSAZL_08790); carbamoyl-phosphate synthase small subunit: carA (ACSAZL_08795); phosphoribosylformylglycinamidine synthase subunit PurQ / glutaminase: purQ (ACSAZL_13360).
- L-Glutamine => Carbamoyl phosphate. 2 ATP + L-Glutamine + HCO3- + H2O <=> 2 ADP + Orthophosphate + L-Glutamate + Carbamoyl phosphate (R00575, EC 6.3.5.5). Catalysed by carbamoyl-phosphate synthase large subunit: carB; carbamoyl-phosphate synthase small subunit: carA.
- L-Glutamine => D-Glucosamine 6-phosphate. L-Glutamine + D-Fructose 6-phosphate <=> L-Glutamate + D-Glucosamine 6-phosphate (R00768, EC 2.6.1.16). Catalysed by glutamine---fructose-6-phosphate transaminase (isomerizing): glmS (ACSAZL_04895).
- L-Glutamine => 5-Phosphoribosylamine. 5-Phosphoribosylamine + Diphosphate + L-Glutamate <=> L-Glutamine + 5-Phospho-alpha-D-ribose 1-diphosphate + H2O (R01072, EC 2.4.2.14). Catalysed by amidophosphoribosyltransferase: purF (ACSAZL_04105).
- N6-(1,2-Dicarboxyethyl)-AMP => Fumarate. N6-(1,2-Dicarboxyethyl)-AMP <=> Fumarate + AMP (R01083, EC 4.3.2.2). Catalysed by adenylosuccinate lyase: purB (ACSAZL_02040).
- L-Aspartate => N-Carbamoyl-L-aspartate. Carbamoyl phosphate + L-Aspartate <=> Orthophosphate + N-Carbamoyl-L-aspartate (R01397, EC 2.1.3.2). Catalysed by aspartate carbamoyltransferase catalytic subunit: pyrB (ACSAZL_21330); aspartate carbamoyltransferase regulatory subunit: pyrI (ACSAZL_21335).
- N-(L-Arginino)succinate => Fumarate. N-(L-Arginino)succinate <=> Fumarate + L-Arginine (R01086, EC 4.3.2.1). Catalysed by argininosuccinate lyase: argH (ACSAZL_14220).
